Protoheme biosynthesis in Setaria viridis

Class: Porphyrin-containing compound metabolism. Proteins placed by automatic annotation (unreviewed entries).

Sub-pathway: protoheme from protoporphyrin-IX
Step 1 of 1: protoporphyrin ferrochelatase (EC 4.98.1.1). Genes: SEVIR_4G016500v2 (A0A4U6US36), SEVIR_1G202400v2 (A0A4U6WDF7)
  heme b + 2 H(+) = protoporphyrin IX + Fe(2+) [RHEA:22584]
